Isopentenyl diphosphate biosynthesis via mevalonate pathway in Fusarium napiforme

Class: Isoprenoid biosynthesis. Proteins placed by automatic annotation (unreviewed entries).

Sub-pathway: isopentenyl diphosphate from (R)-mevalonate
Step 1 of 3: mevalonate kinase (EC 2.7.1.36). Genes: FNAPI_11251 (A0A8H5MRE3)
  (R)-mevalonate + ATP = (R)-5-phosphomevalonate + ADP + H(+) [RHEA:17065]
Step 2 of 3: phosphomevalonate kinase (EC 2.7.4.2). Genes: FNAPI_4743 (A0A8H5JQ85)
  (R)-5-phosphomevalonate + ATP = (R)-5-diphosphomevalonate + ADP [RHEA:16341]
Step 3 of 3: diphosphomevalonate decarboxylase (EC 4.1.1.33). Genes: FNAPI_11066 (A0A8H5IJY8)
  (R)-5-diphosphomevalonate + ATP = isopentenyl diphosphate + ADP + CO2 + phosphate [RHEA:23732]

Not placed at a step:
Other members. Genes: FNAPI_7569 (A0A8H5JBC5), FNAPI_9282 (A0A8H5MYH6)
